# Do016375.1 targets

Organism: Dichanthelium oligosanthes
Source: PlantRegMap
Method: promoter motif matches that lie in conserved elements or pass the FunTFBS conservation filter

Targets with a functional binding site (FunTFBS) (1):
Do012074.1

Targets with a motif in a conserved element (37):
Do000022.1, Do000087.1, Do000548.1, Do001286.1, Do002258.1, Do002896.1, Do002962.1, Do003945.1, Do006058.1, Do006412.1, Do007888.1, Do007926.1, Do008834.1, Do009230.1, Do009313.1, Do009315.1, Do010197.1, Do010899.1, Do011438.1, Do011515.1, Do012218.1, Do013483.1, Do013851.1, Do014205.1, Do014445.1,
Do014788.1, Do016042.1, Do016165.1, Do016700.1, Do021233.1, Do023236.1, Do024029.1, Do024117.1, Do025817.1, Do026021.1, Do026722.1, Do029602.1
